Chorismate biosynthesis in Halanaerobium praevalens DSM 2228

Class: Metabolic intermediate biosynthesis. Proteins placed by automatic annotation (unreviewed entries).

Sub-pathway: chorismate from D-erythrose 4-phosphate and phosphoenolpyruvate
Step 3 of 7: 3-dehydroquinate dehydratase (EC 4.2.1.10). Genes: aroQ (Hprae_0881, E3DRJ4)
  3-dehydroquinate = 3-dehydroshikimate + H2O [RHEA:21096]
Step 4 of 7: shikimate dehydrogenase (NADP(+)) (EC 1.1.1.25). Genes: aroE (Hprae_0838, E3DR86)
  shikimate + NADP(+) = 3-dehydroshikimate + NADPH + H(+) [RHEA:17737]
Step 5 of 7: shikimate kinase (EC 2.7.1.71). Genes: aroK (Hprae_0880, E3DRJ3)
  shikimate + ATP = 3-phosphoshikimate + ADP + H(+) [RHEA:13121]
Step 6 of 7: 3-phosphoshikimate 1-carboxyvinyltransferase (EC 2.5.1.19). Genes: aroA (Hprae_1998, E3DRQ8)
  3-phosphoshikimate + phosphoenolpyruvate = 5-O-(1-carboxyvinyl)-3-phosphoshikimate + phosphate [RHEA:21256]
Step 7 of 7: chorismate synthase (EC 4.2.3.5). Genes: aroC (Hprae_1995, E3DRQ5)
  5-O-(1-carboxyvinyl)-3-phosphoshikimate = chorismate + phosphate [RHEA:21020]
